Glycerophospholipid metabolism in Undibacter mobilis

Class: Membrane lipid metabolism. Proteins placed by automatic annotation (unreviewed entries).

Member: glycerol-3-phosphate dehydrogenase [NAD(P)(+)] (EC 1.1.1.94); glycerol-3-phosphate dehydrogenase (NAD(+)) (EC 1.1.1.8). Genes: gpsA (DXH78_04905, A0A371B8X1)
  sn-glycerol 3-phosphate + NAD(+) = dihydroxyacetone phosphate + NADH + H(+) [RHEA:11092]
  sn-glycerol 3-phosphate + NADP(+) = dihydroxyacetone phosphate + NADPH + H(+) [RHEA:11096]
